L-ornithine biosynthesis II

Organism: Camptotheca acuminata
Source: CacuminataCyc enzyme list, placed on PMN pathways by enzyme name (computationally predicted pathway/genome database)

Identifier: ARGININE-SYN4-PWY
Pathway class: L-Ornithine Biosynthesis
Evidence in the reference record: computational

Summary (from the reference record of this pathway):
General Background L-ornithine is an amino acid, but it is not a component of proteins nor is it coded for by DNA. In mammals, it plays a role in the urea cycle for the disposal of ammonia where it is synthesized from L-arginine by arginase 1. It is also a precursor of L-arginine synthesis in the urea cycle and nitric oxide biosynthesis II (mammals). The initial steps of ornithine biosynthesis in lower organisms proceeds either via N acetylated intermediates or the use of a dedicated carrier protein to protect the intermediates. This is presumed to prevent the spontaneous cyclization of glutamate derivatives, which leads to proline biosynthesis [PMID 12633501]. Indeed in mammals, L-glutamate-5-semialdehyde can spontaneously cyclize to (S)-1-pyrroline-5-carboxylate, an intermediate in L-proline biosynthesis I. In lower organisms that lack the nitric oxide biosynthesis II (mammals) and urea cycle, ornithine participates in the de novo biosynthesis of L-arginine. About this Pathway This pathway describes the de novo biosynthesis of L-ornithine from 2-oxoglutarate which occurs in the mitochondria. L-glutamate is formed from 2-oxoglutarate within the mitochondrial matrix by the mitochondrial glutamate dehydrogenases [PMID 8207021]. L-glutamate is then converted to L-glutamate-5-semialdehyde by mitochondrial δ-1-pyrroline-5-carboxylate synthase [PMID 8761662]. The conversion of L-glutamate-5-semialdehyde to L-ornithine occurs within the mitochondrial lumen by ornithine aminotransferase [PMID 2507357]. At this point, L-ornithine can enter either nitric oxide biosynthesis II (mammals) or urea cycle to synthesize L-arginine.

Reactions in order:
1. NAD(P)H + 2-oxoglutarate + ammonium + H+ <=> NAD(P)+ + H2O + L-glutamate (EC 1.4.1.3; GLUTAMATE-DEHYDROGENASE-NADP+-RXN)
   enzyme: glutamate dehydrogenase, encoded by CACGENE15907, CACGENE18009, CACGENE00075, CACGENE02571
2. L-glutamate + ATP => γ-L-glutamyl 5-phosphate + ADP (EC 2.7.2.11; GLUTKIN-RXN)
   enzyme: glutamate 5-kinase, encoded by CACGENE24958, CACGENE25371
3. γ-L-glutamyl 5-phosphate + NADPH + H+ => L-glutamate 5-semialdehyde + phosphate + NADP+ (EC 1.2.1.41; GLUTSEMIALDEHYDROG-RXN)
   enzyme: glutamate-5-semialdehyde dehydrogenase, encoded by CACGENE24958, CACGENE25371
4. L-glutamate + L-glutamate 5-semialdehyde => L-ornithine + 2-oxoglutarate (EC 2.6.1.13; ORNITHINE-GLU-AMINOTRANSFERASE-RXN)
   enzyme: ornithine aminotransferase, encoded by CACGENE23109

Genes (7): CACGENE15907, CACGENE18009, CACGENE00075, CACGENE02571, CACGENE24958, CACGENE25371, CACGENE23109
